Pyrimidine metabolism in Phormidium nigroviride PCC 7112
Subsystem of KBase model GCF_000317475.1, a genome-scale metabolic model of Phormidium nigroviride PCC 7112. It holds 34 reactions and 29 genes.
The model file names no subsystems; reactions are grouped by the subsystem or pathway that their identifiers have in BiGG, VMH, KEGG or MetaCyc, so a group may be only a fragment of its pathway.

reaction | equation | compartment | EC | gene rule | PMID
rxn00364_c0: ATP:CMP phosphotransferase | ATP + CMP + H+ <-> ADP + CDP | cytosol | 2.7.4.14, 2.7.4.25 | OSC7112_RS11115 | -
rxn00409_c0: ATP:CDP phosphotransferase | ATP + CDP <-> ADP + CTP | cytosol | 2.7.4.6 | OSC7112_RS04120 | -
rxn00410_c0: UTP:ammonia ligase(ADP-forming) | ATP + NH3 + UTP <-> ADP + Phosphate + CTP + 2 H+ | cytosol | 6.3.4.2 | OSC7112_RS05530 | -
rxn06076_c0: 2'-Deoxycytidine diphosphate:oxidized-thioredoxin 2'-oxidoreductase | CDP + trdrd -> H2O + dCDP + trdox | cytosol | 1.17.4.1 | - | -
rxn01673_c0: ATP:dCDP phosphotransferase | ATP + dCDP <-> ADP + dCTP | cytosol | 2.7.4.6 | OSC7112_RS04120 | -
rxn01219_c0: ATP:dCMP phosphotransferase | ATP + H+ + dCMP <-> ADP + dCDP | cytosol | 2.7.4.14, 2.7.4.25 | OSC7112_RS11115 | -
rxn05289_c0: NADPH:oxidized-thioredoxin oxidoreductase | NADPH + H+ + trdox <-> NADP + trdrd | cytosol | 1.6.4.5, 1.8.1.9 | OSC7112_RS28610 and OSC7112_RS32735 | -
rxn00717_c0: Cytosine aminohydrolase | H2O + H+ + Cytosine -> NH3 + Uracil | cytosol | 3.5.4.1 | OSC7112_RS29830 and OSC7112_RS14025 | -
rxn00776_c0: uracil hydro-lyase (adding D-ribose 5-phosphate;pseudouridine-5'-phosphate-forming) | Uracil + ribose-5-phosphate -> H2O + Pseudouridine 5'-phosphate | cytosol | 3.2.-.-, 4.2.1.70 | (OSC7112_RS07910 and OSC7112_RS26200) or (OSC7112_RS27765 and OSC7112_RS15620 and OSC7112_RS10530) | -
rxn00711_c0: UMP:diphosphate phospho-alpha-D-ribosyltransferase | Uracil + PRPP -> PPi + H+ + UMP | cytosol | 2.4.2.9 | OSC7112_RS25945 and OSC7112_RS29860 | -
rxn00713_c0: GTP:uridine 5'-phosphotransferase | GTP + Uridine <-> GDP + H+ + UMP | cytosol | 2.7.1.48 | OSC7112_RS29330 | -
rxn00709_c0: ATP:uridine 5'-phosphotransferase | ATP + Uridine <-> ADP + H+ + UMP | cytosol | 2.7.1.48 | OSC7112_RS29330 | -
rxn00715_c0: ITP:uridine 5'-phosphotransferase | ITP + Uridine <-> H+ + IDP + UMP | cytosol | 2.7.1.48 | OSC7112_RS29330 | -
rxn00707_c0: ITP:cytidine 5'-phosphotransferase | ITP + Cytidine <-> CMP + H+ + IDP | cytosol | 2.7.1.48 | OSC7112_RS11115 | -
rxn00119_c0: ATP:UMP phosphotransferase | ATP + H+ + UMP -> ADP + UDP | cytosol | 2.7.4.14, 2.7.4.22, 2.7.4.4 | - | -
rxn01366_c0: Uridine:phosphate alpha-D-ribosyltransferase | Phosphate + Uridine <-> Uracil + Ribose 1-phosphate | cytosol | 2.4.2.2, 2.4.2.3 | OSC7112_RS27650 | -
rxn01217_c0: dCMP aminohydrolase | H2O + H+ + dCMP -> NH3 + dUMP | cytosol | 3.5.4.12 | OSC7112_RS26040 | -
rxn01521_c0: 2'-Deoxyuridine 5'-monophosphate phosphohydrolase | H2O + dUMP -> Phosphate + Deoxyuridine | cytosol | 3.1.3.5 | OSC7112_RS30175 and OSC7112_RS17095 | -
rxn01520_c0: 5,10-Methylenetetrahydrofolate:dUMP C-methyltransferase | 5-10-Methylenetetrahydrofolate + dUMP -> dTMP + Dihydrofolate | cytosol | 2.1.1.45 | - | -
rxn01513_c0: ATP:dTMP phosphotransferase | ATP + H+ + dTMP <-> ADP + dTDP | cytosol | 2.7.4.12, 2.7.4.13, 2.7.4.9 | OSC7112_RS03500 | -
rxn01512_c0: ATP:dTDP phosphotransferase | ATP + dTDP <-> ADP + TTP | cytosol | 2.7.4.6 | OSC7112_RS04120 | -
rxn01362_c0: Orotidine-5'-phosphate:diphosphate phospho-alpha-D-ribosyl-transferase | PRPP + Orotate -> PPi + H+ + Orotidylic acid | cytosol | 2.4.2.10 | OSC7112_RS08245 and OSC7112_RS15140 | -
rxn00710_c0: orotidine-5'-phosphate carboxy-lyase (UMP-forming) | H+ + Orotidylic acid -> CO2 + UMP | cytosol | 4.1.1.23 | OSC7112_RS08245 and OSC7112_RS13280 | -
rxn01465_c0: (S)-Dihydroorotate amidohydrolase | H2O + S-Dihydroorotate <-> H+ + N-Carbamoyl-L-aspartate | cytosol | 3.5.2.3 | OSC7112_RS03690 and OSC7112_RS04100 | -
rxn00369_c0: GTP:cytidine 5'-phosphotransferase | GTP + Cytidine <-> GDP + CMP + H+ | cytosol | 2.7.1.-, 2.7.1.48 | OSC7112_RS29330 | -
rxn01678_c0: ATP:dUDP phosphotransferase | ATP + dUDP <-> ADP + dUTP | cytosol | 2.7.4.6 | OSC7112_RS04120 | -
rxn01519_c0: dUTP nucleotidohydrolase | H2O + dUTP -> PPi + 2 H+ + dUMP | cytosol | 3.6.1.19, 3.6.1.23 | OSC7112_RS26035 | -
rxn01025_c0: 5-Methylcytosine aminohydrolase | H2O + H+ + 5-Methylcytosine -> NH3 + Thymine | cytosol | 3.5.4.1 | OSC7112_RS29830 and OSC7112_RS14025 | -
rxn00414_c0: hydrogen-carbonate:L-glutamine amido-ligase (ADP-forming, carbamate-phosphorylating) | H2O + 2 ATP + L-Glutamine + H2CO3 -> 2 ADP + Phosphate + L-Glutamate + 2 H+ + Carbamoylphosphate | cytosol | 6.3.5.5 | OSC7112_RS14640 and OSC7112_RS05575 | -
rxn01018_c0: Carbamoyl-phosphate:L-aspartate carbamoyltransferase | L-Aspartate + Carbamoylphosphate -> Phosphate + H+ + N-Carbamoyl-L-aspartate | cytosol | 2.1.3.2 | OSC7112_RS10115 | -
rxn00365_c0: ATP:cytidine 5'-phosphotransferase | ATP + Cytidine <-> ADP + CMP + H+ | cytosol | 2.7.1.-, 2.7.1.213, 2.7.1.48 | OSC7112_RS29330 | -
rxn00117_c0: ATP:UDP phosphotransferase | ATP + UDP <-> ADP + UTP | cytosol | 2.7.4.6 | OSC7112_RS04120 | -
rxn00412_c0: UTP:L-glutamine amido-ligase (ADP-forming) | H2O + ATP + L-Glutamine + UTP -> ADP + Phosphate + L-Glutamate + CTP + 2 H+ | cytosol | 6.3.4.2 | OSC7112_RS05530 | -
rxn00368_c0: UTP:cytidine 5'-phosphotransferase | UTP + Cytidine <-> UDP + CMP + H+ | cytosol | 2.7.1.48 | OSC7112_RS29330 | -

Genes: OSC7112_RS11115, OSC7112_RS04120, OSC7112_RS08245, OSC7112_RS13280, OSC7112_RS29830, OSC7112_RS14025, OSC7112_RS26040, OSC7112_RS15140, OSC7112_RS03690, OSC7112_RS04100, OSC7112_RS29330, OSC7112_RS07910, OSC7112_RS26200, OSC7112_RS27765, OSC7112_RS15620, OSC7112_RS10530, OSC7112_RS25945, OSC7112_RS29860, OSC7112_RS05530, OSC7112_RS10115, OSC7112_RS14640, OSC7112_RS05575, OSC7112_RS27650, OSC7112_RS30175, OSC7112_RS17095, OSC7112_RS26035, OSC7112_RS03500, OSC7112_RS28610, OSC7112_RS32735